Organism: Bifidobacterium animalis subsp. lactis AD011. Proteins placed by automatic annotation (unreviewed entries).

Sub-pathway: L-glutamate 5-semialdehyde from L-glutamate
Step 2 of 2: glutamate-5-semialdehyde dehydrogenase (EC 1.2.1.41). Genes: proA (BLA_1265, B8DU74)
  L-glutamate 5-semialdehyde + phosphate + NADP(+) = L-glutamyl 5-phosphate + NADPH + H(+) [RHEA:19541]

Sub-pathway: L-proline from L-glutamate 5-semialdehyde
Step 1 of 1: pyrroline-5-carboxylate reductase (EC 1.5.1.2). Genes: proC (BLA_0993, B8DTF4)
  L-proline + NAD(+) = (S)-1-pyrroline-5-carboxylate + NADH + 2 H(+) [RHEA:14105]
  L-proline + NADP(+) = (S)-1-pyrroline-5-carboxylate + NADPH + 2 H(+) [RHEA:14109]

Pathway: L-proline biosynthesis (amino-acid biosynthesis) in Bifidobacterium animalis subsp. lactis AD011.
